Halosimplex pelagicum R2
========================

Carbohydrate-active enzymes of this genome, by CAZy family (locus or protein name [GenBank protein]).
Taxonomy ID: 869886
Lineage: cellular organisms; Archaea; Methanobacteriati; Methanobacteriota; Stenosarchaea group; Halobacteria; Halobacteriales; Haloarculaceae; Halosimplex
Glycoside Hydrolases (GH) in 42 proteins; GlycosylTransferases (GT) in 48 proteins; Polysaccharide Lyases (PL) in 6 proteins; Carbohydrate Esterases (CE) in 3 proteins; Carbohydrate-Binding Modules (CBM) in 10 proteins

GH2
  HZS54_24185 [QLH84550.1]
  HZS54_19505 [QLH83682.1]
  HZS54_16360 [QLH83100.1]
GH3
  HZS54_19385 (fragment) [QLH85055.1]
  HZS54_25055 [QLH84710.1]
  HZS54_07195 [QLH81423.1]
  HZS54_17355 [QLH83290.1]
GH4
  HZS54_19420 [QLH83665.1]
  HZS54_02025 (MelA) [QLH80481.1]
GH5
  HZS54_08265 [QLH84945.1]
  HZS54_25460 [QLH84787.1]
  HZS54_08305 [QLH81627.1]
  HZS54_08270 [QLH81620.1]
  HZS54_08515 [QLH81664.1]
  HZS54_08295 [QLH81625.1]
GH5+CBM6
  HZS54_08285 [QLH81623.1]
GH9
  HZS54_19485 [QLH83678.1]
GH10
  HZS54_19400 [QLH83661.1]
  HZS54_19470 [QLH83675.1]
  HZS54_08290 [QLH81624.1]
GH11+CBM13
  HZS54_19415 [QLH83664.1]
GH12
  HZS54_08280 [QLH81622.1]
GH13
  HZS54_21685 [QLH84088.1]
  HZS54_16210 [QLH83071.1]
  HZS54_16215 [QLH83072.1]
GH15+GH15
  HZS54_21690 [QLH84089.1]
GH31
  HZS54_19475 [QLH83676.1]
GH43+CBM13
  HZS54_07670 [QLH81511.1]
GH43+CBM91
  HZS54_09680 [QLH81876.1]
GH51
  HZS54_25410 [QLH84778.1]
  HZS54_17105 [QLH83242.1]
GH67
  HZS54_19410 [QLH83663.1]
GH77
  HZS54_21670 (MalQ) [QLH84085.1]
GH93
  HZS54_15220 [QLH82894.1]
GH95
  HZS54_19425 [QLH83666.1]
GH97
  HZS54_02355 [QLH80542.1]
GH127
  HZS54_25375 [QLH84772.1]
GH179
  HZS54_01325 [QLH80350.1]
GHnc
  HZS54_13960 [QLH82658.1]
GT2
  HZS54_20450 [QLH83854.1]
  HZS54_23105 [QLH84348.1]
  HZS54_20535 (AglJ) [QLH83869.1]
  HZS54_06230 [QLH84922.1]
  HZS54_07200 [QLH81424.1]
  HZS54_15465 [QLH82937.1]
  HZS54_05790 [QLH81181.1]
  HZS54_06260 [QLH81264.1]
  HZS54_06840 [QLH81357.1]
  HZS54_05485 [QLH81124.1]
  HZS54_08915 [QLH81739.1]
  HZS54_13460 [QLH82562.1]
  HZS54_05995 [QLH81219.1]
  HZS54_09735 [QLH81886.1]
  HZS54_06725 [QLH81338.1]
GT4
  HZS54_21675 [QLH84086.1]
  HZS54_20505 [QLH85068.1]
  HZS54_20455 [QLH83855.1]
  HZS54_05980 [QLH81216.1]
  HZS54_06215 [QLH81256.1]
  HZS54_06755 [QLH81342.1]
  HZS54_06275 [QLH81267.1]
  HZS54_07095 [QLH81407.1]
  HZS54_06235 [QLH81259.1]
  HZS54_13930 [QLH82652.1]
  HZS54_06270 [QLH81266.1]
  HZS54_06220 [QLH81257.1]
  HZS54_06295 [QLH81270.1]
  HZS54_16060 [QLH83045.1]
  HZS54_06265 [QLH81265.1]
  HZS54_09270 [QLH81803.1]
  HZS54_06770 [QLH81344.1]
  HZS54_06040 [QLH81228.1]
  HZS54_05530 [QLH81133.1]
  HZS54_13890 [QLH82644.1]
  HZS54_05840 [QLH81190.1]
  HZS54_13420 [QLH82554.1]
  HZS54_06225 [QLH81258.1]
  HZS54_07065 [QLH81401.1]
  HZS54_06000 [QLH81220.1]
  HZS54_06760 [QLH81343.1]
  HZS54_05975 [QLH81215.1]
GT20
  HZS54_25860 [QLH84840.1]
GT21
  HZS54_11595 [QLH82211.1]
GT66
  HZS54_20445 [QLH83853.1]
  HZS54_11250 [QLH82145.1]
  HZS54_06210 [QLH81255.1]
GT81
  HZS54_13625 [QLH82593.1]
PL14
  HZS54_10500 [QLH82024.1]
PL25
  HZS54_10450 [QLH82014.1]
  HZS54_01995 [QLH80475.1]
PL38
  HZS54_10495 [QLH82023.1]
PL41
  HZS54_10475 [QLH82019.1]
  HZS54_10460 [QLH82016.1]
CE8
  HZS54_24790 [QLH84660.1]
CE12
  HZS54_04425 [QLH80928.1]
CE15
  HZS54_02280 [QLH80529.1]
CBM13
  HZS54_07665 [QLH81510.1]
CBM85+CBM85+CBM85+GH10
  HZS54_19390 [QLH83659.1]
CBM85+GH10
  HZS54_19395 [QLH83660.1]
  HZS54_19405 [QLH83662.1]
CBM108
  HZS54_15235 [QLH82897.1]
  HZS54_01380 [QLH80361.1]